Isopentenyl diphosphate biosynthesis via DXP pathway in Marinobacter orientalis

Class: Isoprenoid biosynthesis. Proteins placed by automatic annotation (unreviewed entries).

Sub-pathway: isopentenyl diphosphate from 1-deoxy-D-xylulose 5-phosphate
Step 1 of 6: 1-deoxy-D-xylulose-5-phosphate reductoisomerase (EC 1.1.1.267). Genes: dxr (HIU99_07390, A0A7Y0RBY9)
  2-C-methyl-D-erythritol 4-phosphate + NADP(+) = 1-deoxy-D-xylulose 5-phosphate + NADPH + H(+) [RHEA:13717]
Step 2 of 6: 2-C-methyl-D-erythritol 4-phosphate cytidylyltransferase (EC 2.7.7.60). Genes: ispD (HIU99_17605, A0A7Y0RFQ4)
  2-C-methyl-D-erythritol 4-phosphate + CTP + H(+) = 4-CDP-2-C-methyl-D-erythritol + diphosphate [RHEA:13429]
Step 3 of 6: 4-(cytidine 5'-diphospho)-2-C-methyl-D-erythritol kinase (EC 2.7.1.148). Genes: ispE (HIU99_10900, A0A7Y0WSP9)
  4-CDP-2-C-methyl-D-erythritol + ATP = 4-CDP-2-C-methyl-D-erythritol 2-phosphate + ADP + H(+) [RHEA:18437]
Step 4 of 6: 2-C-methyl-D-erythritol 2,4-cyclodiphosphate synthase (EC 4.6.1.12). Genes: ispF (HIU99_17600, A0A7Y0RFP4)
  4-CDP-2-C-methyl-D-erythritol 2-phosphate = 2-C-methyl-D-erythritol 2,4-cyclic diphosphate + CMP [RHEA:23864]
Step 5 of 6: (E)-4-hydroxy-3-methylbut-2-enyl-diphosphate synthase (flavodoxin) (EC 1.17.7.3). Genes: ispG (HIU99_14920, A0A7Y0RER6)
  (2E)-4-hydroxy-3-methylbut-2-enyl diphosphate + oxidized [flavodoxin] + H2O + 2 H(+) = 2-C-methyl-D-erythritol 2,4-cyclic diphosphate + reduced [flavodoxin] [RHEA:43604]
Step 6 of 6: 4-hydroxy-3-methylbut-2-enyl diphosphate reductase (EC 1.17.7.4). Genes: ispH (HIU99_18185, A0A7Y0WTZ9)
  dimethylallyl diphosphate + 2 oxidized [2Fe-2S]-[ferredoxin] + H2O = (2E)-4-hydroxy-3-methylbut-2-enyl diphosphate + 2 reduced [2Fe-2S]-[ferredoxin] + 2 H(+) [RHEA:24825]
  isopentenyl diphosphate + 2 oxidized [2Fe-2S]-[ferredoxin] + H2O = (2E)-4-hydroxy-3-methylbut-2-enyl diphosphate + 2 reduced [2Fe-2S]-[ferredoxin] + 2 H(+) [RHEA:24488]
